5,6,7,8-tetrahydromethanopterin biosynthesis in Methanococcus aeolicus Nankai-3

Class: Cofactor biosynthesis. Proteins placed by automatic annotation (unreviewed entries).

Member: dihydroneopterin aldolase (EC 4.1.2.25). Genes: mptD (Maeo_0644, A6UUQ6)
  7,8-dihydroneopterin = 6-hydroxymethyl-7,8-dihydropterin + glycolaldehyde [RHEA:10540]
Member: 2-amino-4-hydroxy-6-hydroxymethyldihydropteridine diphosphokinase (EC 2.7.6.3). Genes: mptE (Maeo_0458, A6UU72)
  6-hydroxymethyl-7,8-dihydropterin + ATP = (7,8-dihydropterin-6-yl)methyl diphosphate + AMP + H(+) [RHEA:11412]
Member: beta-ribofuranosylphenol 5'-phosphate synthase (EC 2.4.2.54). Genes: Maeo_0244 (A6UTL2)
  5-phospho-alpha-D-ribose 1-diphosphate + 4-hydroxybenzoate + H(+) = 4-(beta-D-ribofuranosyl)phenol 5'-phosphate + CO2 + diphosphate [RHEA:48556]
